Pathway: Glycosaminoglycan degradation - Pollicipes pollicipes (gooseneck barnacle)
KEGG pathway ppoi00531
Organism: Pollicipes pollicipes (gooseneck barnacle) (Eukaryotes > Animals > other Arthropods > Crustaceans)
The steps and any description are KEGG's general ones. This genome's genes are matched to them by orthology.
Class: Metabolism > Glycan biosynthesis and metabolism

## Heparan sulfate degradation (module M00078, complete in this genome)
Step 1: Heparan sulfate <=> (GlcA)2 (GlcN)1 (GlcNAc)1 (LIdoA)1 (S)4. Heparan sulfate + H2O <=> Heparan sulfate + G13034 (R07811, EC 3.2.1.166). Catalysed by heparanase: 119095089, 119095397.
Step 2: (GlcA)2 (GlcN)1 (GlcNAc)1 (LIdoA)1 (S)4 => (GlcA)2 (GlcN)1 (GlcNAc)1 (LIdoA)1 (S)3. G13034 + H2O <=> G13035 + Sulfate (R07812, EC 3.1.6.13). Catalysed by iduronate 2-sulfatase: Ids (119094948).
Step 3: (GlcA)2 (GlcN)1 (GlcNAc)1 (LIdoA)1 (S)3 => (GlcA)2 (GlcN)1 (GlcNAc)1 (S)3. G13035 + H2O <=> G13036 + L-Iduronic acid (R07813, EC 3.2.1.76). Catalysed by L-iduronidase: 119111294.
Step 4: (GlcA)2 (GlcN)1 (GlcNAc)1 (S)3 => (GlcA)2 (GlcN)1 (GlcNAc)1 (S)2. G13036 + H2O <=> G13037 + Sulfate (R07814, EC 3.10.1.1). Catalysed by N-sulfoglucosamine sulfohydrolase: Sgsh (119112989).
Step 5: (GlcA)2 (GlcN)1 (GlcNAc)1 (S)2 => (GlcA)2 (GlcNAc)2 (S)2. Acetyl-CoA + G13037 <=> CoA + G13038 (R07815, EC 2.3.1.78). Catalysed by heparan-alpha-glucosaminide N-acetyltransferase: 119089289, 119113584, 119113852.
Step 6: (GlcA)2 (GlcNAc)2 (S)2 => (GlcA)2 (GlcNAc)1 (S)2. G13038 + H2O <=> G13039 + N-Acetyl-D-glucosamine (R07816, EC 3.2.1.50). Catalysed by alpha-N-acetylglucosaminidase: Naglu (119103312).
Step 7: (GlcA)2 (GlcNAc)1 (S)2 => (GlcA)2 (GlcNAc)1 (S)1. Reaction R07817. No gene is listed for this step.
Step 8: (GlcA)2 (GlcNAc)1 (S)1 => (GlcA)1 (GlcNAc)1 (S)1. G13040 + H2O <=> G09660 + D-Glucuronate (R07818, EC 3.2.1.31). Catalysed by beta-glucuronidase: 119091358, 119092632, 119102087, 119104094, 119107609, 119108241.
Step 9: (GlcA)1 (GlcNAc)1 (S)1 => (GlcA)1 (GlcNAc)1. G09660 + H2O <=> G02632 + Sulfate (R07819, EC 3.1.6.14). Catalysed by N-acetylglucosamine-6-sulfatase: 119096059, 119096252.

## Keratan sulfate degradation (module M00079, complete in this genome)
Step 1: Keratan sulfate => (Gal)2 (GlcNAc)2 (S)3. Reaction R07805. No gene is listed for this step.
Step 2: (Gal)2 (GlcNAc)2 (S)3 => (Gal)2 (GlcNAc)2 (S)2. G01945 + H2O <=> G01977 + Sulfate (R07806, EC 3.1.6.4). Catalysed by N-acetylgalactosamine-6-sulfatase: 119105862, 119105964.
Step 3: (Gal)2 (GlcNAc)2 (S)2 => (Gal)1 (GlcNAc)2 (S)2. G01977 + H2O <=> G13073 + D-Galactose (R07807, EC 3.2.1.23). Catalysed by beta-galactosidase: 119097868, 119101310, 119106128.
Step 4: (Gal)1 (GlcNAc)2 (S)2 => (Gal)1 (GlcNAc)2 (S)1. G13073 + H2O <=> G13074 + Sulfate (R07808, EC 3.1.6.14). Catalysed by N-acetylglucosamine-6-sulfatase: 119096059, 119096252.
Step 5: (Gal)1 (GlcNAc)2 (S)1 => (Gal)1 (GlcNAc)1 (S)1. G13074 + H2O <=> G01391 + N-Acetyl-D-glucosamine (R07809, EC 3.2.1.52). Catalysed by hexosaminidase: 119095883, 119097903, 119101034, 119103858.
- Alternative to steps 4-5: (Gal)1 (GlcNAc)2 (S)2 => (Gal)1 (GlcNAc)1 (S)1. G13073 + H2O <=> G01391 + N-Acetyl-D-glucosamine 6-sulfate (R07810, EC 3.2.1.52). Catalysed by hexosaminidase: 119095883, 119097903, 119101034, 119103858.

## Dermatan sulfate degradation (module M00076, complete in this genome)
Step 1: Dermatan sulfate => (GalNAc)2 (GlcA)1 (LIdoA)1 (S)3. Reaction R07820. No gene is listed for this step.
Step 2: (GalNAc)2 (GlcA)1 (LIdoA)1 (S)3 => (GalNAc)2 (GlcA)1 (LIdoA)1 (S)2. G13041 + H2O <=> G13042 + Sulfate (R07821, EC 3.1.6.13). Catalysed by iduronate 2-sulfatase: Ids.
Step 3: (GalNAc)2 (GlcA)1 (LIdoA)1 (S)2 => (GalNAc)2 (GlcA)1 (S)2. G13042 + H2O <=> G12336 + L-Iduronic acid (R07822, EC 3.2.1.76). Catalysed by L-iduronidase: 119111294.
Step 4: (GalNAc)2 (GlcA)1 (S)2 => (GalNAc)2 (GlcA)1 (S)1. G12336 + H2O <=> G13043 + Sulfate (R07823, EC 3.1.6.12). Catalysed by arylsulfatase B: 119091686, 119096567, 119098836, 119099495, 119102064.
Step 5: (GalNAc)2 (GlcA)1 (S)1 => DWA-2. G13043 + H2O <=> DWA-2 + N-Acetylgalactosamine (R07824, EC 3.2.1.35). Catalysed by hyaluronoglucosaminidase: 119093845, 119109375, 119110684, 119113420, 119113785, 119113786.

## Further reactions
- (GalNAc)2 (GlcA)1 (S)2 => DWA-2. G12336 + H2O <=> DWA-2 + N-Acetylgalactosamine 4-sulfate (R07825, EC 3.2.1.35). Catalysed by hyaluronoglucosaminidase: 119093845, 119109375, 119110684, 119113420, 119113785, 119113786.
- Hyaluronic acid => (GlcA)2 (GlcNAc)2. Hyaluronic acid + H2O <=> Hyaluronic acid + G00526 (R10905, EC 3.2.1.35). Catalysed by hyaluronoglucosaminidase: 119093845, 119109375, 119110684, 119113420, 119113785, 119113786.
- (GlcA)2 (GlcNAc)2 => (GlcA)1 (GlcNAc)2. G00526 + H2O <=> G00711 + D-Glucuronate (R10830, EC 3.2.1.31). Catalysed by beta-glucuronidase: 119091358, 119092632, 119102087, 119104094, 119107609, 119108241.

## Modules complete in this genome
- Dermatan sulfate degradation (M00076)
- Chondroitin sulfate degradation (M00077)
- Heparan sulfate degradation (M00078)
- Keratan sulfate degradation (M00079)
